Thiamine diphosphate biosynthesis in Mariniflexile fucanivorans

Class: Cofactor biosynthesis. Proteins placed by automatic annotation (unreviewed entries).

Sub-pathway: thiamine phosphate from 4-amino-2-methyl-5-diphosphomethylpyrimidine and 4-methyl-5-(2-phosphoethyl)-thiazole
Step 1 of 1: thiamine phosphate synthase (EC 2.5.1.3). Genes: thiE (EV196_10536, A0A4R1RIB0)
  2-(2-carboxy-4-methylthiazol-5-yl)ethyl phosphate + 4-amino-2-methyl-5-(diphosphooxymethyl)pyrimidine + 2 H(+) = thiamine phosphate + CO2 + diphosphate [RHEA:47848]
  4-methyl-5-(2-phosphooxyethyl)-thiazole + 4-amino-2-methyl-5-(diphosphooxymethyl)pyrimidine + H(+) = thiamine phosphate + diphosphate [RHEA:22328]
  2-[(2R,5Z)-2-carboxy-4-methylthiazol-5(2H)-ylidene]ethyl phosphate + 4-amino-2-methyl-5-(diphosphooxymethyl)pyrimidine + 2 H(+) = thiamine phosphate + CO2 + diphosphate [RHEA:47844]

Sub-pathway: thiamine diphosphate from thiamine phosphate
Step 1 of 1: thiamine-phosphate kinase (EC 2.7.4.16). Genes: thiL (EV196_101306, A0A4R1RR25)
  thiamine phosphate + ATP = thiamine diphosphate + ADP [RHEA:15913]
